EMBL GEMs Corynebacterium resistens DSM 45100: Cysteine Metabolism
Organism: Corynebacterium resistens DSM 45100
7 reactions and 12 genes.
The model file names no subsystems; reactions are grouped by the subsystem or pathway that their identifiers have in BiGG, VMH, KEGG or MetaCyc, so a group may be only a fragment of its pathway.

- Cys-Gly + H2O -> L-Cysteine + Glycine in the cytosol. Alanyl aminopeptidase (cys-gly) (EC 3.4.13.18), encoded by WP_013888122.1 or WP_013888826.1 or WP_042378869.1.
- ATP + GTP + H2O + Sulfate -> Adenosine 5'-phosphosulfate + GDP + Phosphate + Diphosphate in the cytosol. Sulfate adenyltransferase (EC 2.7.7.4), encoded by WP_013889249.1 or (WP_013887537.1 and WP_042379925.1).
- Adenosine 5'-phosphosulfate + ATP -> ADP + H+ + 3'-Phosphoadenylyl sulfate in the cytosol. Adenylyl-sulfate kinase (EC 2.7.1.25), encoded by WP_013887537.1 and WP_042379925.1.
- 3'-Phosphoadenylyl sulfate + Reduced thioredoxin -> 2 H+ + Adenosine 3',5'-bisphosphate + Sulfite + Oxidized thioredoxin in the cytosol. Phosphoadenylyl-sulfate reductase (thioredoxin) (EC 1.8.4.8), encoded by WP_013889505.1 or WP_042379922.1.
- H2O + Adenosine 3',5'-bisphosphate -> AMP + Phosphate in the cytosol. 3',5'-bisphosphate nucleotidase (EC 3.1.3.7), encoded by WP_013887749.1.
- Acetyl-CoA + L-Serine <-> O-Acetyl-L-serine + Coenzyme A in the cytosol. Serine O-acetyltransferase (EC 2.3.1.30), encoded by WP_013887493.1.
- O-Acetyl-L-serine + Hydrogen sulfide -> Acetate + L-Cysteine + H+ in the cytosol. Cysteine synthase (EC 2.5.1.65), encoded by WP_013887448.1 or WP_013887492.1.